Protein translocation > chloroplast > inner envelope Sec2 post-import insertion system
Solanum lycopersicum, MapMan bin assignment (MapMan store resource 539)

Identifier: 23.1.4
Parent bin: Protein translocation > chloroplast
Child terms with annotated genes: Protein translocation > chloroplast > inner envelope Sec2 post-import insertion system > component SecA2 (1); Protein translocation > chloroplast > inner envelope Sec2 post-import insertion system > component SecY2 (1); Protein translocation > chloroplast > inner envelope Sec2 post-import insertion system > component SecE2 (1)

Protein translocation > chloroplast > inner envelope Sec2 post-import insertion system > component SecA2 (1):
- Solyc11g005020

Protein translocation > chloroplast > inner envelope Sec2 post-import insertion system > component SecY2 (1):
- LOC101255133 (preprotein translocase subunit SCY2, chloroplastic)

Protein translocation > chloroplast > inner envelope Sec2 post-import insertion system > component SecE2 (1):
- LOC101245062 (uncharacterized LOC101245062)
